Pathway: Ascorbate and aldarate metabolism - Pseudoalteromonas luteoviolacea
KEGG pathway plz00053
Organism: Pseudoalteromonas luteoviolacea (Prokaryotes > Bacteria > other Gammaproteobacteria > Pseudoalteromonas)
The steps and any description are KEGG's general ones. This genome's genes are matched to them by orthology.
Class: Metabolism > Carbohydrate metabolism

## Reactions
UDP-glucose => UDP-glucuronate. UDP-glucose + H2O + 2 NAD+ <=> UDP-glucuronate + 2 NADH + 2 H+ (R00286, EC 1.1.1.22). Catalysed by UDPglucose 6-dehydrogenase: S4054249_18625.
L-Gulonate <=> L-Gulono-1,4-lactone. L-Gulono-1,4-lactone + H2O <=> L-Gulonate (R02933, EC 3.1.1.17). Catalysed by gluconolactonase: S4054249_17130.
2,5-Dioxopentanoate <=> 2-Oxoglutarate. 2,5-Dioxopentanoate + NADP+ + H2O <=> 2-Oxoglutarate + NADPH + H+ (R00264, EC 1.2.1.26). Catalysed by 2,5-dioxopentanoate dehydrogenase: S4054249_08030.
